# Ascorbate and aldarate metabolism - Corynebacterium lactis
KEGG pathway clw00053
Organism: Corynebacterium lactis (Prokaryotes > Bacteria > Actinomycetota > Corynebacterium)
Genes are placed on KEGG's reference pathway by orthology. The organism may not use every step.
Class: Metabolism > Carbohydrate metabolism

Reactions
- UDP-glucose => UDP-glucuronate. UDP-glucose + H2O + 2 NAD+ <=> UDP-glucuronate + 2 NADH + 2 H+ (R00286, EC 1.1.1.22). Catalysed by UDPglucose 6-dehydrogenase: CLAC_11515.
- Ascorbate => L-Ascorbate 6-phosphate. Protein N(pi)-phospho-L-histidine + Ascorbate <=> Protein histidine + L-Ascorbate 6-phosphate (R07671, EC 2.7.1.194). Catalysed by ascorbate PTS system EIIA or EIIAB component: CLAC_11345; ascorbate PTS system EIIC component: CLAC_11340.
- L-Ribulose 5-phosphate <=> D-Xylulose 5-phosphate (R05850, EC 5.1.3.4). Catalysed by L-ribulose-5-phosphate 4-epimerase: CLAC_08710.
